Phenylalanine, tyrosine and tryptophan biosynthesis - Corynebacterium geronticis
KEGG pathway cgk00400
Organism: Corynebacterium geronticis (Prokaryotes > Bacteria > Actinomycetota > Corynebacterium)
Projected from a reference pathway through KEGG orthologs, so not all of it need apply to this organism.
Class: Metabolism > Amino acid metabolism

Tryptophan biosynthesis, chorismate => tryptophan (module M00023, complete in this genome)
Step 1: Chorismate => Anthranilate. Chorismate + Ammonia <=> Anthranilate + Pyruvate + H2O (R00985, EC 4.1.3.27). Catalysed by anthranilate synthase component I: trpE (CGERO_10650); anthranilate synthase component II: trpG (CGERO_10655). Alternatively: Chorismate + L-Glutamine <=> Anthranilate + Pyruvate + L-Glutamate (R00986, EC 4.1.3.27). Catalysed by anthranilate synthase component I: trpE; anthranilate synthase component II: trpG.
Step 2: Anthranilate <=> N-(5-Phospho-D-ribosyl)anthranilate. N-(5-Phospho-D-ribosyl)anthranilate + Diphosphate <=> Anthranilate + 5-Phospho-alpha-D-ribose 1-diphosphate (R01073, EC 2.4.2.18). Catalysed by anthranilate phosphoribosyltransferase: trpGD (CGERO_10660).
Step 3: N-(5-Phospho-D-ribosyl)anthranilate <=> 1-(2-Carboxyphenylamino)-1-deoxy-D-ribulose 5-phosphate (R03509, EC 5.3.1.24). Catalysed by indole-3-glycerol phosphate synthase / phosphoribosylanthranilate isomerase: trpC2 (CGERO_10665); phosphoribosyl isomerase A: hisA (CGERO_07140).
Step 4: 1-(2-Carboxyphenylamino)-1-deoxy-D-ribulose 5-phosphate <=> Indoleglycerol phosphate. 1-(2-Carboxyphenylamino)-1-deoxy-D-ribulose 5-phosphate <=> Indoleglycerol phosphate + CO2 + H2O (R03508, EC 4.1.1.48). Catalysed by indole-3-glycerol phosphate synthase: trpC1 (CGERO_07115); indole-3-glycerol phosphate synthase / phosphoribosylanthranilate isomerase: trpC2.
Step 5: Indoleglycerol phosphate <=> L-Tryptophan. L-Serine + Indoleglycerol phosphate <=> L-Tryptophan + D-Glyceraldehyde 3-phosphate + H2O (R02722, EC 4.2.1.20). Catalysed by tryptophan synthase alpha chain: trpA (CGERO_10675); tryptophan synthase beta chain: trpB (CGERO_10670).

Shikimate pathway, phosphoenolpyruvate + erythrose-4P => chorismate (module M00022, partly present)
Step 1: Phosphoenolpyruvate + D-Erythrose 4-phosphate => 2-Dehydro-3-deoxy-D-arabino-heptonate 7-phosphate. Phosphoenolpyruvate + D-Erythrose 4-phosphate + H2O <=> 2-Dehydro-3-deoxy-D-arabino-heptonate 7-phosphate + Orthophosphate (R01826, EC 2.5.1.54). Catalysed by 3-deoxy-7-phosphoheptulonate synthase: aroG (CGERO_07425).
Step 2: 2-Dehydro-3-deoxy-D-arabino-heptonate 7-phosphate => 3-Dehydroquinate. 2-Dehydro-3-deoxy-D-arabino-heptonate 7-phosphate <=> 3-Dehydroquinate + Orthophosphate (R03083, EC 4.2.3.4). Catalysed by 3-dehydroquinate synthase: aroB (CGERO_06065).
Step 3: 3-Dehydroquinate <=> 3-Dehydroshikimate. 3-Dehydroquinate <=> 3-Dehydroshikimate + H2O (R03084, EC 4.2.1.10). Catalysed by 3-dehydroquinate dehydratase II: aroQ (CGERO_06060).
Step 4: 3-Dehydroshikimate <=> Shikimate. Shikimate + NADP+ <=> 3-Dehydroshikimate + NADPH + H+ (R02413, EC 1.1.1.25). Catalysed by shikimate dehydrogenase: CGERO_04320.
Step 5: Shikimate => Shikimate 3-phosphate. Reaction R02412. No gene is listed for this step.
Step 6: Shikimate 3-phosphate <=> 5-O-(1-Carboxyvinyl)-3-phosphoshikimate. Phosphoenolpyruvate + Shikimate 3-phosphate <=> Orthophosphate + 5-O-(1-Carboxyvinyl)-3-phosphoshikimate (R03460, EC 2.5.1.19). Catalysed by 3-phosphoshikimate 1-carboxyvinyltransferase: aroA (CGERO_02785).
Step 7: 5-O-(1-Carboxyvinyl)-3-phosphoshikimate => Chorismate. 5-O-(1-Carboxyvinyl)-3-phosphoshikimate <=> Chorismate + Orthophosphate (R01714, EC 4.2.3.5). Catalysed by chorismate synthase: aroC (CGERO_06075).

Phenylalanine biosynthesis, chorismate => phenylpyruvate => phenylalanine (module M00024, partly present)
Step 1: Chorismate <=> Prephenate (R01715, EC 5.4.99.5). Catalysed by chorismate mutase: CGERO_03430.
Step 2: Prephenate => Phenylpyruvate. Prephenate <=> Phenylpyruvate + H2O + CO2 (R01373, EC 4.2.1.51). Catalysed by prephenate dehydratase: pheA (CGERO_00850).
Step 3: Phenylpyruvate <=> L-Phenylalanine. L-Phenylalanine + 2-Oxoglutarate <=> Phenylpyruvate + L-Glutamate (R00694, EC 2.6.1.9). Catalysed by histidinol-phosphate aminotransferase: hisC (CGERO_07165), cobD (CGERO_07730), pat (CGERO_10405).

Tyrosine biosynthesis, chorismate => HPP => tyrosine (module M00025, partly present)
Step 1: Chorismate <=> Prephenate. Reaction R01715 (CGERO_03430), as in step 1 of module M00024.
Step 2: Prephenate <=> 3-(4-Hydroxyphenyl)pyruvate. Prephenate + NAD+ <=> 3-(4-Hydroxyphenyl)pyruvate + CO2 + NADH + H+ (R01728, EC 1.3.1.12). Catalysed by prephenate dehydrogenase: CGERO_10350.
Step 3: 3-(4-Hydroxyphenyl)pyruvate <=> L-Tyrosine. L-Tyrosine + 2-Oxoglutarate <=> 3-(4-Hydroxyphenyl)pyruvate + L-Glutamate (R00734, EC 2.6.1.9). Catalysed by histidinol-phosphate aminotransferase: hisC, cobD, pat.

Further reactions
* L-Arogenate => L-Phenylalanine. L-Arogenate <=> L-Phenylalanine + H2O + CO2 (R00691, EC 4.2.1.51). Catalysed by prephenate dehydratase: pheA.
* Indoleglycerol phosphate <=> Indole. Indoleglycerol phosphate <=> Indole + D-Glyceraldehyde 3-phosphate (R02340, EC 4.2.1.20). Catalysed by tryptophan synthase alpha chain: trpA; tryptophan synthase beta chain: trpB.
* Indole => L-Tryptophan. L-Serine + Indole <=> L-Tryptophan + H2O (R00674, EC 4.2.1.20). Catalysed by tryptophan synthase alpha chain: trpA; tryptophan synthase beta chain: trpB.

Modules complete in this genome
* Tryptophan biosynthesis, chorismate => tryptophan (M00023)
